Phosphatidylcholine biosynthesis in Fusarium euwallaceae

Class: Phospholipid metabolism. Proteins placed by automatic annotation (unreviewed entries).

Member: phosphatidylethanolamine N-methyltransferase (EC 2.1.1.17). Genes: BHE90_014015 (A0A430L779)
  a 1,2-diacyl-sn-glycero-3-phosphoethanolamine + S-adenosyl-L-methionine = a 1,2-diacyl-sn-glycero-3-phospho-N-methylethanolamine + S-adenosyl-L-homocysteine + H(+) [RHEA:11164]
Member: phosphatidyl-N-methylethanolamine N-methyltransferase (EC 2.1.1.71). Genes: BHE90_015178 (A0A430L3Y3)
  a 1,2-diacyl-sn-glycero-3-phospho-N,N-dimethylethanolamine + S-adenosyl-L-methionine = a 1,2-diacyl-sn-glycero-3-phosphocholine + S-adenosyl-L-homocysteine + H(+) [RHEA:32739]
  a 1,2-diacyl-sn-glycero-3-phospho-N-methylethanolamine + S-adenosyl-L-methionine = a 1,2-diacyl-sn-glycero-3-phospho-N,N-dimethylethanolamine + S-adenosyl-L-homocysteine + H(+) [RHEA:32735]
Other members. Genes: BHE90_005867 (A0A430LV74)
